UDP-N-acetyl-alpha-D-glucosamine biosynthesis in Phytophthora palmivora

Class: Nucleotide-sugar biosynthesis. Proteins placed by automatic annotation (unreviewed entries).

Other members. Genes: PHPALM_38100 (A0A2P4WVR4), PHPALM_11844 (A0A2P4Y184)
